Pathway: Biotin metabolism - Paenisporosarcina cavernae
KEGG pathway paek00780
Organism: Paenisporosarcina cavernae (Prokaryotes > Bacteria > Bacilli > Paenisporosarcina)
Projected from a reference pathway through KEGG orthologs, so not all of it need apply to this organism.
Only part of this genome's gene assignments is listed here.
Class: Metabolism > Metabolism of cofactors and vitamins

[Pimeloyl-ACP biosynthesis, BioC-BioH pathway, malonyl-ACP => pimeloyl-ACP (module M00572, partly present)]
1) Malonyl-[acyl-carrier protein] => Malonyl-[acp] methyl ester. Reaction R09543.
2) Malonyl-[acp] methyl ester => 3-Ketoglutaryl-[acp] methyl ester. Malonyl-[acp] methyl ester + Malonyl-[acyl-carrier protein] <=> 3-Ketoglutaryl-[acp] methyl ester + CO2 + Acyl-carrier protein (R10115, EC 2.3.1.179). Catalysed by 3-oxoacyl-[acyl-carrier-protein] synthase II: fabF (D3873_03640).
3) 3-Ketoglutaryl-[acp] methyl ester => 3-Hydroxyglutaryl-[acp] methyl ester. 3-Ketoglutaryl-[acp] methyl ester + NADPH + H+ <=> 3-Hydroxyglutaryl-[acp] methyl ester + NADP+ (R10116, EC 1.1.1.100). Catalysed by 3-oxoacyl-[acyl-carrier protein] reductase: fabG (D3873_04690), D3873_05175, D3873_12100, D3873_12820.
4) 3-Hydroxyglutaryl-[acp] methyl ester => Enoylglutaryl-[acp] methyl ester. 3-Hydroxyglutaryl-[acp] methyl ester <=> Enoylglutaryl-[acp] methyl ester + H2O (R10117, EC 4.2.1.59). Catalysed by 3-hydroxyacyl-[acyl-carrier-protein] dehydratase: fabZ (D3873_02785).
5) Enoylglutaryl-[acp] methyl ester => Glutaryl-[acp] methyl ester. Enoylglutaryl-[acp] methyl ester + NADPH + H+ <=> Glutaryl-[acp] methyl ester + NADP+ (R10118, EC 1.3.1.10). Catalysed by enoyl-[acyl-carrier protein] reductase I: fabI (D3873_03750).
6) Glutaryl-[acp] methyl ester => 3-Ketopimeloyl-[acp] methyl ester. Glutaryl-[acp] methyl ester + Malonyl-[acyl-carrier protein] <=> 3-Ketopimeloyl-[acp] methyl ester + CO2 + Acyl-carrier protein (R10119, EC 2.3.1.179). Catalysed by 3-oxoacyl-[acyl-carrier-protein] synthase II: fabF.
7) 3-Ketopimeloyl-[acp] methyl ester => 3-Hydroxypimeloyl-[acp] methyl ester. 3-Ketopimeloyl-[acp] methyl ester + NADPH + H+ <=> 3-Hydroxypimeloyl-[acp] methyl ester + NADP+ (R10120, EC 1.1.1.100). Catalysed by 3-oxoacyl-[acyl-carrier protein] reductase: fabG, D3873_05175, D3873_12100, D3873_12820.
8) 3-Hydroxypimeloyl-[acp] methyl ester => Enoylpimeloyl-[acp] methyl ester. 3-Hydroxypimeloyl-[acp] methyl ester <=> Enoylpimeloyl-[acp] methyl ester + H2O (R10121, EC 4.2.1.59). Catalysed by 3-hydroxyacyl-[acyl-carrier-protein] dehydratase: fabZ.
9) Enoylpimeloyl-[acp] methyl ester => Pimeloyl-[acyl-carrier protein] methyl ester. Enoylpimeloyl-[acp] methyl ester + NADPH + H+ <=> Pimeloyl-[acyl-carrier protein] methyl ester + NADP+ (R10122, EC 1.3.1.10). Catalysed by enoyl-[acyl-carrier protein] reductase I: fabI.
10) Pimeloyl-[acyl-carrier protein] methyl ester => Pimeloyl-[acyl-carrier protein]. Reaction R09725.
